Alternate Carbon Metabolism in Frankia casuarinae CcI3
Subsystem of EMBL GEMs Frankia casuarinae CcI3, a genome-scale metabolic model of Frankia casuarinae CcI3. It holds 61 reactions and 60 genes.
The model file names no subsystems; reactions are grouped by the subsystem or pathway that their identifiers have in BiGG, VMH, KEGG or MetaCyc, so a group may be only a fragment of its pathway.

reaction | equation | compartment | EC | gene rule | PMID
12PPDt: S-Propane-1,2-diol facilitated transport | (S)-Propane-1,2-diol [extracellular space] <=> (S)-Propane-1,2-diol [cytosol] | several | - | WP_011436740.1 | -
LCARS: Lacaldehyde reductase (S-propane-1,2-diol forming) | H+ + L-Lactaldehyde + NADH <=> (S)-Propane-1,2-diol + NAD+ | cytosol | 1.1.1.77 | - | -
5DGLCNR: 5-dehydro-D-gluconate reductase | 5-Dehydro-D-gluconate + H+ + NADPH <=> D-Gluconate + NADP+ | cytosol | 1.1.1.69 | WP_011434621.1 | -
AGDC: N-acetylglucosamine-6-phosphate deacetylase | N-Acetyl-D-glucosamine 6-phosphate + H2O => Acetate + D-Glucosamine 6-phosphate | cytosol | 3.5.1.25 | - | -
ALDD2x: Aldehyde dehydrogenase (acetaldehyde, NAD) | Acetaldehyde + H2O + NAD+ => Acetate + 2 H+ + NADH | cytosol | 1.2.1.5 | WP_011437259.1 or WP_011437330.1 or WP_035941858.1 | -
ALDD2y: Aldehyde dehydrogenase (acetaldehyde, NADP) | Acetaldehyde + H2O + NADP+ => Acetate + 2 H+ + NADPH | cytosol | 1.2.1.5 | WP_011437330.1 | -
ALDD3y: Aldehyde dehydrogenase (propanal, NADP) | H2O + NADP+ + Propanal => 2 H+ + NADPH + Propionate (n-C3:0) | cytosol | - | WP_011437330.1 | -
PPAKr: Propionate kinase | ADP + Propanoyl phosphate <=> ATP + Propionate (n-C3:0) | cytosol | 2.7.2.15 | WP_049760980.1 | -
ARGDr: Arginine deiminase | L-Arginine + H2O => L-Citrulline + Ammonium | cytosol | 3.5.3.6 | WP_011437476.1 | -
CDGUNPD: 3,5-cyclic-nucleotide phosphodiesterase | H2O + Cyclic diguanosine monophosphate => H+ + 5-Phosphoguanylyl(3->5)guanosine | cytosol | - | WP_011434773.1 or WP_011435455.1 or WP_011435999.1 or WP_011436061.1 or WP_011438115.1 | -
DTARTD: D(-)-tartrate dehydratase | D-tartrate => H2O + Oxaloacetate | cytosol | 4.2.1.81 | WP_011437762.1 | -
MCITS: 2-methylcitrate synthase | H2O + Oxaloacetate + Propanoyl-CoA => 2-Methylcitrate + CoA + H+ | cytosol | 2.3.3.5 | - | -
MCITD: 2-methylcitrate dehydratase | 2-Methylcitrate => Cis-2-Methylaconitate + H2O | cytosol | 4.2.1.79 | WP_011437053.1 | -
MICITDr: 2-methylisocitrate dehydratase | Cis-2-Methylaconitate + H2O <=> Methylisocitrate | cytosol | 4.2.1.99 | - | -
MCITL2: Methylisocitrate lyase | Methylisocitrate <=> Pyruvate + Succinate | cytosol | 4.1.3.30 | WP_011437052.1 | -
OCOAT2r: 3-oxoacid CoA-transferase (Succinyl-CoA: 3-methylbutanoate) | Succinyl-CoA + 3-Methylbutanoic acid <=> Succinate + Isovaleryl-CoA | cytosol | - | WP_011436000.1 | -
VOR1b: 4-methyl-2-oxopentaoate dehydrogenase (ferredoxin) | 4-Methyl-2-oxopentanoate + CoA + Ferredoxin (oxidized form 4:2) <=> CO2 + H+ + Isovaleryl-CoA + Ferredoxin (reduced form 4:2) | cytosol | - | - | -
VOR3b: 3-methyl-2-oxopentanoate dehydrogenase (ferredoxin) | (S)-3-Methyl-2-oxopentanoate + CoA + Ferredoxin (oxidized form 4:2) <=> CO2 + H+ + 2-Methylbutanoyl-CoA + Ferredoxin (reduced form 4:2) | cytosol | - | - | -
GALKr: Galactokinase | ATP + D-Galactose <=> ADP + Alpha-D-Galactose 1-phosphate + H+ | cytosol | 2.7.1.6 | WP_011437830.1 | -
UGLT: UDPglucose--hexose-1-phosphate uridylyltransferase | Alpha-D-Galactose 1-phosphate + UDPglucose <=> D-Glucose 1-phosphate + UDPgalactose | cytosol | 2.7.7.12 | WP_011437831.1 | -
PGMT: Phosphoglucomutase | D-Glucose 1-phosphate <=> D-Glucose 6-phosphate | cytosol | 5.4.2.5 | WP_011435675.1 | -
TRE6PS: Alpha,alpha-trehalose-phosphate synthase (UDP-forming) | D-Glucose 6-phosphate + UDPglucose => H+ + Alpha,alpha'-Trehalose 6-phosphate + UDP | cytosol | 2.4.1.15 | WP_011435918.1 | -
TRE6PH: Trehalose-6-phosphate hydrolase | H2O + Alpha,alpha'-Trehalose 6-phosphate => D-Glucose 6-phosphate + D-Glucose | cytosol | 3.2.1.93 | WP_011438054.1 | -
TRE6PP: Trehalose-phosphatase | H2O + Alpha,alpha'-Trehalose 6-phosphate => Phosphate + Trehalose | cytosol | 3.1.3.12 | WP_011438748.1 or WP_049760980.1 | -
MTI: Maltose trehalose isomerase | Trehalose <=> Maltose | cytosol | 5.4.99.16 | WP_011438055.1 or WP_011438056.1 | -
AMALT1: Amylomaltase (maltotriose) | Maltose + Maltotriose => D-Glucose + Maltotetraose | cytosol | 2.4.1.25 | WP_011435603.1 | -
AMALT2: Amylomaltase (maltotetraose) | Maltose + Maltotetraose => D-Glucose + Maltopentaose | cytosol | 2.4.1.25 | WP_011435603.1 | -
AMALT3: Amylomaltase (maltopentaose) | Maltose + Maltopentaose => D-Glucose + Maltohexaose | cytosol | 2.4.1.25 | WP_011435603.1 | -
AMALT4: Amylomaltase (maltohexaose) | Maltose + Maltohexaose => D-Glucose + Maltoheptaose | cytosol | 2.4.1.25 | WP_011435603.1 | -
MOTS2: Maltooligosyltrehalose synthase (maltopentaose) | Maltopentaose => Maltotriosyltrehalose | cytosol | - | - | -
MOTH2: Maltooligosyltrehalose trehalohydrolase (maltotriosyltrehalose) | H2O + Maltotriosyltrehalose => Maltotriose + Trehalose | cytosol | - | - | -
UDPG4E: UDPglucose 4-epimerase | UDPglucose <=> UDPgalactose | cytosol | 5.1.3.2 | WP_011435310.1 or WP_011435428.1 or WP_011436003.1 or WP_011437853.1 or WP_011437926.1 or WP_023839821.1 or WP_035731106.1 | -
GLYK: Glycerol kinase | ATP + Glycerol => ADP + Glycerol 3-phosphate + H+ | cytosol | 2.7.1.30 | WP_011436096.1 | -
HEX7: Hexokinase (D-fructose:ATP) | ATP + D-Fructose => ADP + D-Fructose 6-phosphate + H+ | cytosol | 2.7.1.4 | WP_011436192.1 | -
MAN6PI: Mannose-6-phosphate isomerase | D-Mannose 6-phosphate <=> D-Fructose 6-phosphate | cytosol | 5.3.1.8 | WP_011435201.1 or WP_011435905.1 | -
HPYRI: Hydroxypyruvate isomerase | Hydroxypyruvate <=> 2-Hydroxy-3-oxopropanoate | cytosol | 5.3.1.22 | - | -
TRSARr: Tartronate semialdehyde reductase | 2-Hydroxy-3-oxopropanoate + H+ + NADH <=> (R)-Glycerate + NAD+ | cytosol | 1.1.1.60 | WP_011435256.1 | -
HPYRRx: Hydroxypyruvate reductase (NADH) | H+ + Hydroxypyruvate + NADH => (R)-Glycerate + NAD+ | cytosol | 1.1.1.81 | WP_011435838.1 | -
IDOND: L-idonate 5-dehydrogenase | 5-Dehydro-D-gluconate + H+ + NADH <=> L-Idonate + NAD+ | cytosol | 1.1.1.366 | WP_011436691.1 | -
IDOND2: L-indonate 5-dehydrogenase (NADP) | 5-Dehydro-D-gluconate + H+ + NADPH => L-Idonate + NADP+ | cytosol | 1.1.1.264 | WP_011436691.1 | -
INOSR: Ketoinositol reductase | Myo-Inositol + NADP+ <=> H+ + NADPH + 2-Inosose | cytosol | - | WP_011434895.1 | -
LCADi: Lactaldehyde dehydrogenase | H2O + L-Lactaldehyde + NAD+ => 2 H+ + L-Lactate + NADH | cytosol | 1.2.1.22 | WP_011437330.1 | -
MMM: Methylmalonyl-CoA mutase | Succinyl-CoA => (S)-Methylmalonyl-CoA | cytosol | - | WP_011436586.1 | -
MME: Methylmalonyl-CoA epimerase | (R)-Methylmalonyl-CoA <=> (S)-Methylmalonyl-CoA | cytosol | 5.1.99.1 | WP_011437170.1 or WP_011437640.1 | -
MMM2: Methylmalonyl-CoA mutase | Succinyl-CoA => (R)-Methylmalonyl-CoA | cytosol | 5.4.99.2 | WP_011436586.1 or (WP_011437390.1 and WP_011437391.1) | -
PACCOAE: Ring 1,2-phenylacetyl-CoA epoxidase (NADPH) | H+ + NADPH + O2 + Phenylacetyl-CoA => H2O + NADP+ + Ring 1,2-epoxyphenylacetyl-CoA | cytosol | - | - | -
REPHACCOAI: Ring 1,2-epoxyphenylacetyl-CoA isomerase (oxepin-CoA forming) | Ring 1,2-epoxyphenylacetyl-CoA <=> 2-oxepin-2(3H)-ylideneacetyl-CoA | cytosol | - | WP_011437248.1 | -
OXCOAHDH: Oxepin-CoA hydrolase/ 3-oxo-5,6-dehydrosuberyl-CoA semialdehyde dehydrogenase (NADP+) | 2-oxepin-2(3H)-ylideneacetyl-CoA + 2 H2O + NADP+ => 3-oxo-5,6-dehydrosuberyl-CoA + 2 H+ + NADPH | cytosol | - | WP_011436585.1 or WP_011437311.1 | -
OXDHCOAT: 3-oxo-5,6-dehydrosuberyl-CoA thiolase | 3-oxo-5,6-dehydrosuberyl-CoA + CoA => 2,3-dehydroadipyl-CoA + Acetyl-CoA | cytosol | 2.3.1.223 | WP_011437248.1 and WP_011438805.1 | -
DHACOAH: 2,3-dehydroadipyl-CoA hydratase | 2,3-dehydroadipyl-CoA + H2O <=> (3S)-3-Hydroxyadipyl-CoA | cytosol | 4.2.1.17 | WP_011435772.1 or WP_011436869.1 or WP_011437248.1 | -
HADPCOADH3: 3-hydroxyadipyl-CoA dehydrogenase (NAD+) | (3S)-3-Hydroxyadipyl-CoA + NAD+ <=> H+ + NADH + 3-Oxoadipyl-CoA | cytosol | 1.1.1.35 | - | -
PGLYCP: Phosphoglycolate phosphatase | 2-Phosphoglycolate + H2O => Glycolate + Phosphate | cytosol | 3.1.3.18 | WP_011436185.1 or WP_023839847.1 | -
GLYCTO2: Glycolate oxidase | Glycolate + Ubiquinone-8 => Glyoxylate + Ubiquinol-8 | cytosol | - | WP_011436826.1 | -
GLYCTO3: Glycolate oxidase | Glycolate + Menaquinone 8 => Glyoxylate + Menaquinol 8 | cytosol | - | WP_011436826.1 | -
GLYCTO4: Glycolate oxidase | 2-Demethylmenaquinone 8 + Glycolate => 2-Demethylmenaquinol 8 + Glyoxylate | cytosol | - | WP_011436826.1 | -
PMANM: Phosphomannomutase | D-Mannose 1-phosphate <=> D-Mannose 6-phosphate | cytosol | 5.4.2.8 | WP_011435069.1 or WP_011435143.1 or WP_011435204.1 or WP_011435905.1 | -
MN6PP: Mannose 6-phosphate phosphatase | H2O + D-Mannose 6-phosphate => D-Mannose + Phosphate | cytosol | - | WP_011437548.1 | -
HEX4: Hexokinase (D-mannose:ATP) | ATP + D-Mannose => ADP + H+ + D-Mannose 6-phosphate | cytosol | 2.7.1.7 | - | -
PTA2: Phosphate acetyltransferase | Phosphate + Propanoyl-CoA => CoA + Propanoyl phosphate | cytosol | 2.3.1.8 | - | -
RBK: Ribokinase | ATP + D-Ribose => ADP + H+ + Alpha-D-Ribose 5-phosphate | cytosol | 2.7.1.15 | WP_011436945.1 | -
TAUDO: Taurine dioxygenase | 2-Oxoglutarate + O2 + Taurine => Aminoacetaldehyde + CO2 + H+ + Sulfite + Succinate | cytosol | 1.14.11.17 | WP_011434720.1 | -